A KEGG organism pathway
Organism: Macadamia integrifolia (macadamia nut) (Eukaryotes > Plants > Eudicots > Protea family)
Projected from a reference pathway through KEGG orthologs, so not all of it need apply to this organism.

## Genes
* 122074887: ATP-dependent DNA helicase 2 subunit KU70 isoform X1 [K10884]
* 122079172: ATP-dependent DNA helicase 2 subunit KU80 isoform X1 [K10885]
* 122077112: DNA polymerase lambda isoform X1 [K03512; EC 2.7.7.7, 4.2.99.-]
* 122076138: DNA ligase 4 isoform X1 [K10777; EC 6.5.1.1]
* 122090002: DNA repair protein XRCC4 [K10886]
* 122088485: DNA repair protein RAD50 isoform X1 [K10866; EC 3.6.-.-]
* 122092343: double-strand break repair protein MRE11-like [K10865]
* 122093710: LOW QUALITY PROTEIN: double-strand break repair protein MRE11 [K10865]
* 122087906: flap endonuclease 1 [K04799; EC 3.1.-.-]

Name of this pathway: Non-homologous end-joining - Macadamia integrifolia (macadamia nut)
KEGG pathway ming03450
Class: Genetic Information Processing > Replication and repair
